# RNA processing > organelle machinery > plastidial mRNA stabilisation > ribonucleoprotein (CP33b)

Organism: Hordeum vulgare
Source: MapMan bin assignment (PLAZA 5.0)

Genes assigned to this bin (1):
- Horvu_MOREX_2H01G653100

Identifier: 16.11.2.4
Parent bin: RNA processing > organelle machinery > plastidial mRNA stabilisation
